Lipoprotein biosynthesis (diacylglyceryl transfer) in Limosilactobacillus ingluviei

Class: Protein modification. Proteins placed by automatic annotation (unreviewed entries).

Member: phosphatidylglycerol--prolipoprotein diacylglyceryl transferase (EC 2.5.1.145). Genes: lgt (IV41_GL000336, A0A0R2GVY5), lgt (IV41_GL000800, A0A0R2H3S6)
  L-cysteinyl-[prolipoprotein] + a 1,2-diacyl-sn-glycero-3-phospho-(1'-sn-glycerol) = an S-1,2-diacyl-sn-glyceryl-L-cysteinyl-[prolipoprotein] + sn-glycerol 1-phosphate + H(+) [RHEA:56712]
